Sevir.9G073700 targets
Setaria viridis, PlantRegMap

Method: promoter motif matches that lie in conserved elements or pass the FunTFBS conservation filter

Targets with a functional binding site (FunTFBS) (3):
Sevir.9G549000, Sevir.4G281800, Sevir.9G496000

Targets with a motif in a conserved element (44):
Sevir.1G101500 Sevir.1G119800 Sevir.1G197500 Sevir.1G202300 Sevir.1G243600 Sevir.1G289300 Sevir.1G295800 Sevir.1G306400 Sevir.1G321300 Sevir.1G371900 Sevir.2G029000 Sevir.2G238700 Sevir.2G239000 Sevir.2G291400 Sevir.2G340600 Sevir.2G353500 Sevir.2G392100 Sevir.2G420900 Sevir.2G421000 Sevir.3G054500 Sevir.3G157000 Sevir.3G168200 Sevir.3G243300 Sevir.3G262400 Sevir.4G261400
Sevir.4G302600 Sevir.5G031200 Sevir.5G056600 Sevir.5G188400 Sevir.5G322400 Sevir.5G351400 Sevir.7G117000 Sevir.7G149900 Sevir.8G008100 Sevir.8G192600 Sevir.9G104800 Sevir.9G145600 Sevir.9G154300 Sevir.9G202500 Sevir.9G425900 Sevir.9G445000 Sevir.9G525300 Sevir.9G530000 Sevir.9G563100
